Dimethylallyl diphosphate biosynthesis in Roseburia hominis A2-183

Class: Isoprenoid biosynthesis. Proteins placed by automatic annotation (unreviewed entries).

Sub-pathway: dimethylallyl diphosphate from (2E)-4-hydroxy-3-methylbutenyl diphosphate
Step 1 of 1: 4-hydroxy-3-methylbut-2-enyl diphosphate reductase (EC 1.17.7.4). Genes: ispH (RHOM_08380, G2T313)
  isopentenyl diphosphate + 2 oxidized [2Fe-2S]-[ferredoxin] + H2O = (2E)-4-hydroxy-3-methylbut-2-enyl diphosphate + 2 reduced [2Fe-2S]-[ferredoxin] + 2 H(+) [RHEA:24488]
  dimethylallyl diphosphate + 2 oxidized [2Fe-2S]-[ferredoxin] + H2O = (2E)-4-hydroxy-3-methylbut-2-enyl diphosphate + 2 reduced [2Fe-2S]-[ferredoxin] + 2 H(+) [RHEA:24825]
